Fatty acid beta-oxidation in Marinirhabdus gelatinilytica

Class: Lipid metabolism. Proteins placed by automatic annotation (unreviewed entries).

Member: 3-hydroxyacyl-CoA dehydrogenase (EC 1.1.1.35). Genes: C8D94_10266 (A0A370QEV3)
  a (3S)-3-hydroxyacyl-CoA + NAD(+) = a 3-oxoacyl-CoA + NADH + H(+) [RHEA:22432]
